Inorganic Ion Transport and Metabolism in Peptoniphilus asaccharolyticus DSM 20463
Subsystem of EMBL GEMs Peptoniphilus asaccharolyticus DSM 20463, a genome-scale metabolic model of Peptoniphilus asaccharolyticus DSM 20463. It holds 24 reactions and 8 genes.
The model file names no subsystems; reactions are grouped by the subsystem or pathway that their identifiers have in BiGG, VMH, KEGG or MetaCyc, so a group may be only a fragment of its pathway.

reaction | equation | compartment | EC | gene rule | PMID
CA2t3pp: Calcium (Ca+2) transport out via proton antiport (periplasm) | Calcium [cytosol] + H+ [periplasm] -> H+ [cytosol] + Calcium [periplasm] | several | - | - | -
CLt3_2pp: Chloride transport out via proton antiport (2:1) (periplasm) | H+ [cytosol] + 2 Chloride [periplasm] -> 2 Chloride [cytosol] + H+ [periplasm] | several | - | WP_084230831.1 | -
H2SO: Hydrogen sulfide oxidation | Hydrogen sulfide + 2 O2 -> 2 H+ + Sulfate | cytosol | - | - | -
Kt2pp: Potassium transport in via proton symport (periplasm) | H+ [periplasm] + Potassium [periplasm] -> H+ [cytosol] + Potassium [cytosol] | several | - | WP_084231634.1 | -
MG2t3_2pp: Magnesium (Mg+2) transport in/out via proton antiport (periplasm) | 2 H+ [cytosol] + Magnesium [periplasm] <-> Magnesium [cytosol] + 2 H+ [periplasm] | several | - | - | -
MG2uabcpp: Magnesium (Mg+2) ABC transporter (ubtake, periplasm) | ATP [cytosol] + H2O [cytosol] + Magnesium [periplasm] -> ADP [cytosol] + H+ [cytosol] + Magnesium [cytosol] + Phosphate [cytosol] | several | 3.6.3.2 | WP_084231024.1 | -
MN2t3pp: Manganese (Mn+2) transport out via proton antiport (periplasm) | Mn2+ [cytosol] + H+ [periplasm] -> H+ [cytosol] + Mn2+ [periplasm] | several | - | WP_084231633.1 | -
NAt3_1p5pp: Sodium proton antiporter (H:NA is 1.5) (periplasm) | 2 Sodium [cytosol] + 3 H+ [periplasm] -> 3 H+ [cytosol] + 2 Sodium [periplasm] | several | - | - | -
NH4tpp: Ammonia reversible transport (periplasm) | Ammonium [periplasm] <-> Ammonium [cytosol] | several | - | none (spontaneous) | -
O2tpp: O2 transport via diffusion (periplasm) | O2 [periplasm] <-> O2 [cytosol] | several | - | none (spontaneous) | -
PIt2rpp: Phosphate reversible transport via symport (periplasm) | H+ [periplasm] + Phosphate [periplasm] <-> H+ [cytosol] + Phosphate [cytosol] | several | - | - | -
CD2t3pp: Cadmium (Cd+2) transport out via proton antiport (periplasm) | Cadmium [cytosol] + H+ [periplasm] -> H+ [cytosol] + Cadmium [periplasm] | several | - | WP_084231633.1 | -
CD2tpp: Cadmium (+2) transport in via permease (no H+) | Cadmium [periplasm] -> Cadmium [cytosol] | several | - | - | -
COBALT2t3pp: Cobalt (Co+2) transport out via proton antiport (periplasm) | Co2+ [cytosol] + H+ [periplasm] -> H+ [cytosol] + Co2+ [periplasm] | several | - | WP_084231633.1 | -
COBALT2tpp: Cobalt transport in via permease (no H+) | Co2+ [periplasm] -> Co2+ [cytosol] | several | - | - | -
FE2abcpp: Iron (II) transport via ABC system (periplasm) | ATP [cytosol] + H2O [cytosol] + Fe2+ [periplasm] -> ADP [cytosol] + Fe2+ [cytosol] + H+ [cytosol] + Phosphate [cytosol] | several | - | WP_084230339.1 or WP_084231570.1 | -
FE2t3pp: Iron (Fe+2) transport out via proton antiport (periplasm) | Fe2+ [cytosol] + H+ [periplasm] -> H+ [cytosol] + Fe2+ [periplasm] | several | - | WP_084231633.1 | -
FE2t2pp: Iron (II) transport in via proton symport (periplasm) | Fe2+ [periplasm] + H+ [periplasm] -> Fe2+ [cytosol] + H+ [cytosol] | several | - | WP_084231592.1 | -
FEROpp: Ferroxidase | 4 Fe2+ + 4 H+ + O2 -> 4 Fe3+ + 2 H2O | periplasm | 1.16.3.1 | - | -
NI2t3pp: Nickle (Ni+2) transport out via proton antiport (periplasm) | Nickel [cytosol] + H+ [periplasm] -> H+ [cytosol] + Nickel [periplasm] | several | - | WP_084231633.1 | -
NI2tpp: Nickel (+2) transport in via permease (no H+) | Nickel [periplasm] -> Nickel [cytosol] | several | - | - | -
ZN2abcpp: Zinc (Zn+2) ABC transporter, efflux (periplasm) | ATP [cytosol] + H2O [cytosol] + Zinc [cytosol] -> ADP [cytosol] + H+ [cytosol] + Phosphate [cytosol] + Zinc [periplasm] | several | 3.6.3.5 | WP_084230562.1 | -
ZN2tpp: Zinc transport in via permease (no H+) | Zinc [periplasm] -> Zinc [cytosol] | several | - | - | -
ZN2t3pp: Zinc (Zn+2) transport out via proton antiport (periplasm) | Zinc [cytosol] + H+ [periplasm] -> H+ [cytosol] + Zinc [periplasm] | several | - | WP_084231633.1 | -